EMBL GEMs Flavobacterium gelidilacus DSM 15343: Exchange and demand reactions
Organism: Flavobacterium gelidilacus DSM 15343
128 reactions.

Boundary reactions, extracellular space, both ways: D-Glucose; H2O; H+; L-Leucine; 3-Methylbutanoic acid; L-alanine-D-glutamate-meso-2,6-diaminoheptanedioate; 4-Hydroxy-L-threonine; Chloride; L-Arabinose; 4-Aminobutanoate; Acetaldehyde; Acetate; Phosphate; Adenosine; Ammonium; L-Malate; D-Alanyl-D-alanine; L-Asparagine; L-Cysteine; D-Alanine; L-Glutamine; L-Arginine; Allantoin; Cys-Gly; Maltose; Amylose (n=300 repeat units, alpha-1,4-glc); N-Acetyl-D-glucosamine(anhydrous)N-Acetylmuramic acid; D Arabinose; Fe3+; L-Lysine; Ornithine; L-Aspartate; Arsenite; Arsenate; Potassium; L-Proline; Cellobiose; Methanol; Butyrate (n-C4:0); Benzoate; Calcium; Citrate; Magnesium; Mn2+; Co2+; Zinc; Succinate; Formate; Cold adapted KDO(2)-lipid (A); Oxalate; CO2; Cu2+; Cu+; O2; L-Glutamate; Cytidine; Deoxyadenosine; Deoxycytidine; Dodecanoate (n-C12:0); Dimethyl sulfide; Dimethyl sulfoxide; Deoxyuridine; Hexadecanoate (n-C16:0); Hexadecenoate (n-C16:1); Octadecanoate (n-C18:0); Octadecenoate (n-C18:1); Tetradecanoate (n-C14:0); Ethanol; H2; Formaldehyde; Fe2+; D-Fructose; Fumarate; Sn-Glycero-3-phosphoethanolamine; Galactitol; Reduced glutathione; D-Gluconate; D-Glucuronate; Beta-1,3/1,4-glucan (Barley, n=6, Glc beta1->3,4 Glc); Beta-1,3/1,4-glucan (Barley, n=4, Glc beta1->3,4 Glc); Glycerol 3-phosphate; D-Glyceraldehyde; Glycogen (n=1500 repeat units) (glc alpha 1,4/6 glc); Glycerol; Oxidized glutathione; Hydrogen peroxide; Guanine; Hydrogen sulfide; 4-Hydroxyphenylacetate; Hypoxanthine; Taurine; Isobutyrate; KDO(2)-lipid IV(A); L-alanine-L-glutamate; L-Lactate; Laminaribiose; Laminarin (n=30 repeat units, beta -1,3 glc); D-Mannose 1-phosphate; Melibiose; Undecaprenyl diphosphate; NMN; Nitrite; Nitrate; Uridine; Undecaprenyl diphosphate galactose-rhamnose-mannose-abequose-acetyl; Phenylacetic acid; Propionate (n-C3:0); L-Prolinylglycine; O-Phospho-L-serine; Putrescine; Pyridoxamine; Pyridoxine; Pyruvate; Sulfate; L-Valine; Raffinose; Salmochelin-S4-Fe-III; Salmochelin-S4; Sulfur; Thiamin; Thymidine; Toluene; Tetradecenoate (n-C14:1); Undecaprenyl phosphate; Xanthine.
Boundary reactions, cytosol, leaves the system: 5'-deoxyribose; Heme O; Lipoate (protein bound).